L-valine biosynthesis in Candidatus Methanomassiliicoccus intestinalis Issoire-Mx1

Class: Amino-acid biosynthesis. Proteins placed by automatic annotation (unreviewed entries).

Sub-pathway: L-valine from pyruvate
Step 1 of 4: acetolactate synthase (EC 2.2.1.6). Genes: MMINT_12090 (R9T7B3), MMINT_12080 (R9TAV0)
  2 pyruvate + H(+) = (2S)-2-acetolactate + CO2 [RHEA:25249]
Step 2 of 4: ketol-acid reductoisomerase (NADP(+)) (EC 1.1.1.86); ketol-acid reductoisomerase [NAD(P)(+)] (EC 1.1.1.383); ketol-acid reductoisomerase (NAD(+)) (EC 1.1.1.382). Genes: ilvC (MMINT_02280, R9T4F9)
  (2R)-2,3-dihydroxy-3-methylbutanoate + NADP(+) = (2S)-2-acetolactate + NADPH + H(+) [RHEA:22068]
  (2R,3R)-2,3-dihydroxy-3-methylpentanoate + NADP(+) = (S)-2-ethyl-2-hydroxy-3-oxobutanoate + NADPH + H(+) [RHEA:13493]
  (2R)-2,3-dihydroxy-3-methylbutanoate + NAD(+) = (2S)-2-acetolactate + NADH + H(+) [RHEA:30627]
Step 3 of 4: dihydroxy-acid dehydratase (EC 4.2.1.9). Genes: ilvD (MMINT_14670, R9T808)
  (2R)-2,3-dihydroxy-3-methylbutanoate = 3-methyl-2-oxobutanoate + H2O [RHEA:24809]
  (2R,3R)-2,3-dihydroxy-3-methylpentanoate = (S)-3-methyl-2-oxopentanoate + H2O [RHEA:27694]
Step 4 of 4: branched-chain-amino-acid transaminase (EC 2.6.1.42). Genes: ilvE (MMINT_00560, R9T725)
  L-isoleucine + 2-oxoglutarate = (S)-3-methyl-2-oxopentanoate + L-glutamate [RHEA:24801]
  L-valine + 2-oxoglutarate = 3-methyl-2-oxobutanoate + L-glutamate [RHEA:24813]
  L-leucine + 2-oxoglutarate = 4-methyl-2-oxopentanoate + L-glutamate [RHEA:18321]
